Organism: Shewanella aestuarii. Proteins placed by automatic annotation (unreviewed entries).

Member: D-glycero-beta-D-manno-heptose-7-phosphate kinase (EC 2.7.1.167); D-glycero-beta-D-manno-heptose 1-phosphate adenylyltransferase (EC 2.7.7.70). Genes: hldE (HBH39_03395, A0A6G9QHY1)
  D-glycero-beta-D-manno-heptose 7-phosphate + ATP = D-glycero-beta-D-manno-heptose 1,7-bisphosphate + ADP + H(+) [RHEA:27473]
  D-glycero-beta-D-manno-heptose 1-phosphate + ATP + H(+) = ADP-D-glycero-beta-D-manno-heptose + diphosphate [RHEA:27465]
Member: 3-deoxy-D-manno-octulosonic acid kinase (EC 2.7.1.166). Genes: kdkA (HBH39_16990, A0A6G9QQ67)
  an alpha-Kdo-(2->6)-lipid IVA + ATP = a 4-O-phospho-alpha-Kdo-(2->6)-lipid IVA + ADP + H(+) [RHEA:74271]

Pathway: LPS core biosynthesis (bacterial outer membrane biogenesis) in Shewanella aestuarii.
